One subsystem of EMBL GEMs Rickettsia rhipicephali str 3 7 female6 CWPP, a genome-scale metabolic model of Rickettsia rhipicephali str 3 7 female6 CWPP: 71 reactions and 44 genes.
The model file names no subsystems; reactions are grouped by the subsystem or pathway that their identifiers have in BiGG, VMH, KEGG or MetaCyc, so a group may be only a fragment of its pathway.

1. Acyl-carrier protein synthase, EC 2.7.8.7
   Apoprotein + CoA → Acyl carrier protein + H+ + Adenosine 3',5'-bisphosphate  (cytosol)
   Genes: WP_014408816.1

2. 4-aminobenzoate synthase, EC 4.1.3.38
   4-amino-4-deoxychorismate → 4-Aminobenzoate + H+ + Pyruvate  (cytosol)
   Genes: WP_014408452.1

3. Biotin synthase, EC 2.8.1.6
   Dethiobiotin + 2 Sulfur ⇌ Biotin + Hydrogen sulfide  (cytosol)

4. Chorismate pyruvate lyase, EC 4.1.3.40
   Chorismate → 4-Hydroxybenzoate + Pyruvate  (cytosol)

5. Hydroxybenzoate octaprenyltransferase, EC 2.5.1.39
   4-Hydroxybenzoate + All-trans-Octaprenyl diphosphate → 3-Octaprenyl-4-hydroxybenzoate + Diphosphate  (cytosol)
   Genes: WP_014365503.1

6. Octaprenyl-hydroxybenzoate decarboxylase, EC 4.1.1.98
   3-Octaprenyl-4-hydroxybenzoate + H+ → 2-Octaprenylphenol + CO2  (cytosol)
   Genes: WP_014408763.1 or WP_014409113.1 or (WP_014408763.1 and WP_014409113.1)

7. 2-Octaprenylphenol hydroxylase
   2-Octaprenylphenol + 0.5 O2 → 2-Octaprenyl-6-hydroxyphenol  (cytosol)
   Genes: WP_014408948.1

8. Dihydrofolate synthase, EC 6.3.2.17
   ATP + Dihydropteroate + L-Glutamate → ADP + 7,8-Dihydrofolate + H+ + Phosphate  (cytosol)
   Genes: WP_014408653.1

9. Dihydrofolate reductase, EC 1.5.1.3
   7,8-Dihydrofolate + H+ + NADPH ⇌ NADP+ + 5,6,7,8-Tetrahydrofolate  (cytosol)

10. 1-hydroxy-2-methyl-2-(E)-butenyl 4-diphosphate reductase (dmpp), EC 1.17.1.2
   H+ + 1-hydroxy-2-methyl-2-(E)-butenyl 4-diphosphate + NADH → Dimethylallyl diphosphate + H2O + NAD+  (cytosol)
   Genes: WP_014408685.1

11. Dimethylallyltranstransferase, EC 2.5.1.1
   Dimethylallyl diphosphate + Isopentenyl diphosphate → Geranyl diphosphate + Diphosphate  (cytosol)
   Genes: WP_014408741.1

12. Geranyltranstransferase, EC 2.5.1.10
   Geranyl diphosphate + Isopentenyl diphosphate → Farnesyl diphosphate + Diphosphate  (cytosol)
   Genes: WP_014408741.1

13. Heme O synthase, EC 2.5.1.-
   Farnesyl diphosphate + H2O + Protoheme → Heme O + Diphosphate  (cytosol)
   Genes: WP_014365955.1

14. Octaprenyl pyrophosphate synthase, EC 2.5.1.90
   Farnesyl diphosphate + 5 Isopentenyl diphosphate → All-trans-Octaprenyl diphosphate + 5 Diphosphate  (cytosol)
   Genes: WP_014408741.1

15. 1,4-dihydroxy-2-naphthoate octaprenyltransferase, EC 2.5.1.74
   1,4-Dihydroxy-2-naphthoate + H+ + All-trans-Octaprenyl diphosphate → 2-Demethylmenaquinol 8 + CO2 + Diphosphate  (cytosol)

16. S-adenosylmethione:2-demthylmenaquinole methyltransferase (menaquinone 8), EC 2.1.1.163
   2-Demethylmenaquinol 8 + S-Adenosyl-L-methionine → S-Adenosyl-L-homocysteine + H+ + Menaquinol 8  (cytosol)
   Genes: WP_014408949.1

17. Undecaprenyl diphosphate synthase, EC 2.5.1, 2.5.1.31, 2.5.1.
   Farnesyl diphosphate + 8 Isopentenyl diphosphate → 8 Diphosphate + Undecaprenyl diphosphate  (cytosol)
   Genes: WP_014408582.1

18. Isopentenyl-diphosphate D-isomerase, EC 5.3.3.2
   Isopentenyl diphosphate ⇌ Dimethylallyl diphosphate  (cytosol)
   Genes: WP_014408694.1

19. 1-Deoxy-D-xylulose kinase, EC 2.7.1
   ATP + 1-deoxy-D-xylulose → ADP + 1-deoxy-D-xylulose 5-phosphate + H+  (cytosol)

20. 1-deoxy-D-xylulose reductoisomerase, EC 1.1.1.267
   1-deoxy-D-xylulose 5-phosphate + H+ + NADPH → 2-C-methyl-D-erythritol 4-phosphate + NADP+  (cytosol)

21. 2-C-methyl-D-erythritol 4-phosphate cytidylyltransferase, EC 2.7.7.60
   2-C-methyl-D-erythritol 4-phosphate + CTP + H+ → 4-(cytidine 5'-diphospho)-2-C-methyl-D-erythritol + Diphosphate  (cytosol)

22. 4-(cytidine 5'-diphospho)-2-C-methyl-D-erythritol kinase, EC 2.7.1.148
   4-(cytidine 5'-diphospho)-2-C-methyl-D-erythritol + ATP → 2-phospho-4-(cytidine 5'-diphospho)-2-C-methyl-D-erythritol + ADP + H+  (cytosol)

23. 2-C-methyl-D-erythritol 2,4-cyclodiphosphate synthase, EC 4.6.1.12
   2-phospho-4-(cytidine 5'-diphospho)-2-C-methyl-D-erythritol → 2-C-methyl-D-erythritol 2,4-cyclodiphosphate + CMP  (cytosol)

24. FAD reductase, EC 1.5.1.45
   FAD + H+ + NADH → FADH2 + NAD+  (cytosol)
   Genes: WP_010976860.1

25. GDP diphosphokinase, EC 2.7.6.5
   ATP + GDP → AMP + H+ + Guanosine 3',5'-bis(diphosphate)  (cytosol)
   Genes: WP_014408439.1 or WP_014408890.1 or WP_014408903.1 or WP_014411945.1

26. Guanosine-3',5'-bis(diphosphate) 3'-diphosphatase, EC 3.1.7.2
   H2O + Guanosine 3',5'-bis(diphosphate) → GDP + Diphosphate  (cytosol)
   Genes: WP_014408439.1 or WP_014408903.1

27. Glutathione oxidoreductase, EC 1.8.1.7
   Oxidized glutathione + H+ + NADPH ⇌ 2 Reduced glutathione + NADP+  (cytosol)

28. GTP cyclohydrolase I, EC 3.5.4.16
   GTP + H2O → 2-Amino-4-hydroxy-6-(erythro-1,2,3-trihydroxypropyl)dihydropteridine triphosphate + Formate + H+  (cytosol)
   Genes: WP_012152713.1

29. Dihydroneopterin triphosphate pyrophosphatase, EC 3.6.1.67
   2-Amino-4-hydroxy-6-(erythro-1,2,3-trihydroxypropyl)dihydropteridine triphosphate + H2O → Dihydroneopterin monophosphate + H+ + Diphosphate  (cytosol)
   Genes: WP_014366088.1

30. Dihydroneopterin monophosphate dephosphorylase, EC 3.6.1.-
   Dihydroneopterin monophosphate + H2O → Dihydroneopterin + Phosphate  (cytosol)
   Genes: WP_014366088.1 or WP_014408525.1

31. GTP diphosphokinase, EC 2.7.6.5
   ATP + GTP → AMP + Guanosine 3'-diphosphate 5'-triphosphate + H+  (cytosol)
   Genes: WP_014408439.1 or WP_014408890.1 or WP_014411945.1

32. Guanosine 3'-diphosphate 5'-triphosphate 3'-diphosphatase, EC 3.1.7.2
   Guanosine 3'-diphosphate 5'-triphosphate + H2O → GTP + Diphosphate  (cytosol)
   Genes: WP_014408903.1

33. Guanosine-5'-triphosphate,3'-diphosphate diphosphatase, EC 3.6.1.40
   Guanosine 3'-diphosphate 5'-triphosphate + H2O → H+ + Phosphate + Guanosine 3',5'-bis(diphosphate)  (cytosol)
   Genes: WP_014408412.1

34. 1-hydroxy-2-methyl-2-(E)-butenyl 4-diphosphate reductase (ipdp), EC 1.17.1.2
   H+ + 1-hydroxy-2-methyl-2-(E)-butenyl 4-diphosphate + NADH → H2O + Isopentenyl diphosphate + NAD+  (cytosol)
   Genes: WP_014408685.1

35. Lipoyl(octanoyl) transferase
   H+ + Octanoyl-ACP (n-C8:0ACP) → Acyl carrier protein + Octanoate (protein bound)  (cytosol)
   Genes: WP_014408045.1

36. Lipoate synthase
   [4Fe-4S] iron-sulfur cluster + 2 S-Adenosyl-L-methionine + H+ + NAD+ + Octanoate (protein bound) → [2Fe-2S] iron-sulfur cluster + 2 5'-Deoxyadenosine + 2 Fe2+ + Lipoate (protein bound) + 2 L-Methionine + NADH  (cytosol)
   Genes: WP_014409017.1

37. Biotin synthase
   [2Fe-2S] iron-sulfur cluster + S-Adenosyl-L-methionine + Dethiobiotin → [2Fe-1S] desulfurated iron-sulfur cluster + Biotin + 5'-Deoxyadenosine + H+ + L-Methionine  (cytosol)

38. ISC [2Fe-2S] regeneration
   [2Fe-1S] desulfurated iron-sulfur cluster + IscS with bound sulfur + IscU scaffold protein → 4 H+ + IscS sulfur acceptor protein + IscU with bound [2Fe-2S] cluster  (cytosol)
   Genes: WP_010977348.1 and WP_014408747.1

39. ISC Cysteine desulfuration
   L-Cysteine + IscS sulfur acceptor protein → L-Alanine + IscS with bound sulfur  (cytosol)
   Genes: WP_014408747.1 or WP_014408748.1

40. Alanine transaminase
   L-Alanine + Pyridoxal 5'-phosphate → Pyridoxamine 5'-phosphate + Pyruvate  (cytosol)
   Genes: WP_014409018.1

41. Hypothetical enyme, EC 3.1.3.74
   H2O + Pyridoxamine 5'-phosphate → Phosphate + Pyridoxamine  (cytosol)
   Genes: WP_014408820.1

42. Pyridoxamine kinase, EC 2.7.1.35
   ATP + Pyridoxamine → ADP + H+ + Pyridoxamine 5'-phosphate  (cytosol)

43. Pyridoxamine 5'-phosphate oxidase, EC 1.4.3.5
   H2O + O2 + Pyridoxamine 5'-phosphate → Hydrogen peroxide + Ammonium + Pyridoxal 5'-phosphate  (cytosol)

44. D-alanine transaminase
   D-Alanine + Pyridoxal 5'-phosphate → Pyridoxamine 5'-phosphate + Pyruvate  (cytosol)
   Genes: WP_014409018.1

45. ISC [2Fe-2S] Synthesis II
   FADH2 + 2 Fe2+ + 2 IscS with bound sulfur + IscU with bound [2Fe-2S] cluster → FAD + 6 H+ + 2 IscS sulfur acceptor protein + IscU with two bound [2Fe-2S] clusters  (cytosol)
   Genes: WP_010977348.1 and WP_014408453.1 and WP_014408747.1

46. ISC [4Fe-4S] Reduction
   FADH2 + 2 H+ + IscU with two bound [2Fe-2S] clusters → FAD + IscU with bound [4Fe-4S] cluster  (cytosol)
   Genes: WP_010977348.1

47. ISC [4Fe-4S] Transfer
   4 H+ + IscU with bound [4Fe-4S] cluster → [4Fe-4S] iron-sulfur cluster + IscU scaffold protein  (cytosol)
   Genes: WP_010977348.1 and WP_014408746.1

48. ISC [2Fe-2S] Transfer
   4 H+ + IscU with bound [2Fe-2S] cluster → [2Fe-2S] iron-sulfur cluster + IscU scaffold protein  (cytosol)
   Genes: WP_010977348.1 and WP_014408746.1

49. 5'-deoxyadenosine nuclosidase
   5'-Deoxyadenosine + H2O → 5'-deoxyribose + Adenine  (cytosol)

50. Ferrochelatase, EC 4.99.1.1
   Fe2+ + Protoporphyrin → 2 H+ + Protoheme  (cytosol)
   Genes: WP_014408106.1

51. NAD diphosphatase, EC 3.6.1.9
   H2O + NAD+ → AMP + 2 H+ + NMN  (cytosol)
   Genes: WP_014408984.1

52. Nicotinamide-nucleotide adenylyltransferase, EC 2.7.7.18
   ATP + H+ + NMN → NAD+ + Diphosphate  (cytosol)

53. NAD kinase, EC 2.7.1.23
   ATP + NAD+ → ADP + H+ + NADP+  (cytosol)
   Genes: WP_014408598.1

54. Naphthoate synthase, EC 4.1.3.36
   O-Succinylbenzoyl-CoA → CoA + 1,4-Dihydroxy-2-naphthoate  (cytosol)

55. Pantetheine-phosphate adenylyltransferase, EC 2.7.7.3
   ATP + H+ + Pantetheine 4'-phosphate → Dephospho-CoA + Diphosphate  (cytosol)

56. Dephospho-CoA kinase, EC 2.7.1.24
   ATP + Dephospho-CoA → ADP + CoA + H+  (cytosol)
   Genes: WP_014408994.1

57. Riboflavin kinase, EC 2.7.1.26
   ATP + Riboflavin → ADP + FMN + H+  (cytosol)

58. FMN adenylyltransferase, EC 2.7.7.2
   ATP + FMN + H+ → FAD + Diphosphate  (cytosol)

59. Ribosylnicotinamide kinase, EC 2.7.1.22
   ATP + N Ribosylnicotinamide C11H15N2O5 → ADP + H+ + NMN  (cytosol)

60. Thiamine kinase, EC 2.7.1.89
   ATP + Thiamin → ADP + H+ + Thiamin monophosphate  (cytosol)

61. Thiamine-phosphate kinase, EC 2.7.4.16
   ATP + Thiamin monophosphate → ADP + Thiamine diphosphate  (cytosol)

62. Coproporphyrinogen oxidase (O2 required), EC 1.3.3.3
   Coproporphyrinogen III + 2 H+ + O2 → 2 CO2 + 2 H2O + Protoporphyrinogen IX  (cytosol)
   Genes: WP_014408110.1 or WP_014408260.1

63. Protoporphyrinogen oxidase (aerobic), EC 1.3.3.4
   1.5 O2 + Protoporphyrinogen IX → 3 H2O + Protoporphyrin  (cytosol)
   Genes: WP_014408034.1 or WP_014408107.1

64. Oxygen Independent coproporphyrinogen-III oxidase, EC 1.3.99.22
   2 S-Adenosyl-L-methionine + Coproporphyrinogen III → 2 CO2 + 2 5'-Deoxyadenosine + 2 L-Methionine + Protoporphyrinogen IX  (cytosol)
   Genes: WP_014408260.1

65. Glutamate-1-semialdehyde aminotransferase, EC 5.4.3.8
   L-Glutamate 1-semialdehyde ⇌ 5-Amino-4-oxopentanoate  (cytosol)

66. Porphobilinogen synthase, EC 4.2.1.24
   2 5-Amino-4-oxopentanoate → H+ + 2 H2O + Porphobilinogen  (cytosol)
   Genes: WP_014408760.1

67. Hydroxymethylbilane synthase, EC 4.3.1.8
   H2O + 4 Porphobilinogen → Hydroxymethylbilane + 4 Ammonium  (cytosol)
   Genes: WP_014408727.1

68. Uroporphyrinogen-III synthase, EC 4.2.1.75
   Hydroxymethylbilane → H2O + Uroporphyrinogen III  (cytosol)

69. Uroporphyrinogen decarboxylase (uroporphyrinogen III), EC 4.1.1.37
   4 H+ + Uroporphyrinogen III → 4 CO2 + Coproporphyrinogen III  (cytosol)
   Genes: WP_014408105.1

70. Glutamyl-tRNA reductase, EC 1.2.1.70
   L-Glutamyl-tRNA(Glu) + H+ + NADPH → L-Glutamate 1-semialdehyde + NADP+ + TRNA (Glu)  (cytosol)

71. Glutamyl-tRNA synthetase, EC 6.1.1.24
   ATP + L-Glutamate + TRNA (Glu) → AMP + L-Glutamyl-tRNA(Glu) + Diphosphate  (cytosol)
   Genes: WP_014408457.1 or WP_014408887.1

Genes: WP_014408816.1, WP_014408452.1, WP_014409018.1, WP_014408949.1, WP_014408110.1, WP_014408260.1, WP_014408653.1, WP_014408741.1, WP_014408685.1, WP_014366088.1, WP_014408525.1, WP_014408994.1, WP_010976860.1, WP_014408106.1, WP_014408439.1, WP_014408890.1, WP_014408903.1, WP_014411945.1, WP_014408457.1, WP_014408887.1, WP_012152713.1, WP_014408412.1, WP_014365503.1, WP_014365955.1, WP_014408727.1, WP_014408820.1, WP_010977348.1, WP_014408747.1, WP_014408453.1, WP_014408746.1, WP_014408748.1, WP_014408694.1, WP_014408045.1, WP_014409017.1, WP_014408984.1, WP_014408598.1, WP_014408763.1, WP_014409113.1, WP_014408948.1, WP_014408760.1, WP_014408034.1, WP_014408107.1, WP_014408582.1, WP_014408105.1

Subsystem: Cofactor and Prosthetic Group Biosynthesis